Organism: Neogobius melanostomus. Proteins placed by automatic annotation (unreviewed entries).

Sub-pathway: protoheme from protoporphyrin-IX
Step 1 of 1: protoporphyrin ferrochelatase (EC 4.98.1.1). Genes: ENSNMLG00000020797.1 (A0A8C6UA85)
  heme b + 2 H(+) = protoporphyrin IX + Fe(2+) [RHEA:22584]

Pathway: protoheme biosynthesis (porphyrin-containing compound metabolism) in Neogobius melanostomus.
